Erbb3
Organism: Rattus norvegicus (translated from human by orthology)
Evidence: text mining, prediction, high-throughput screens or automatic expansion of pathway diagrams; not curated as such by hand
Identifier: Q62799
Protein name: Receptor tyrosine-protein kinase erbB-3

Text-mined or predicted regulation:
1. Phosphorylation at Ser684 by Hrgl1 [REACH; PMID 24036211]; Hrg [REACH; PMID 24036211]
2. Phosphorylation at Tyr1286 by Erbb2 [REACH, RLIMS-P, Sparser; PMID 17003495, 27531070, 29066975, 31752936]; Nrg1 [BEL-Large-Corpus, REACH; PMID 16843264, 26148232]; Ins1 [REACH, Sparser; PMID 27514687]; A0A8I6G4B8 [REACH, Sparser; PMID 27514687]; Hrgl1 [REACH; PMID 26148232]; Hrg [REACH; PMID 26148232]; Cdcp1 [REACH; PMID 25892239]
3. Phosphorylation at Tyr1325 by Egfr [Li2012]